Gluconeogenesis in Propionispora hippei DSM 15287

Class: Carbohydrate biosynthesis. Proteins placed by automatic annotation (unreviewed entries).

Member: glucose-6-phosphate isomerase (EC 5.3.1.9). Genes: pgi (SAMN02745170_02736, A0A1M6K130)
  alpha-D-glucose 6-phosphate = beta-D-fructose 6-phosphate [RHEA:11816]
Member: triose-phosphate isomerase (EC 5.3.1.1). Genes: tpiA (SAMN02745170_01519, A0A1M6FQ29), SAMN02745170_02118 (A0A1M6HY11)
  D-glyceraldehyde 3-phosphate = dihydroxyacetone phosphate [RHEA:18585]
Member: L-serine ammonia-lyase (EC 4.3.1.17). Genes: SAMN02745170_02132 (A0A1M6HZ31)
  L-serine = pyruvate + NH4(+) [RHEA:19169]
